Organism: Secale cereale
Source: MapMan bin assignment (PLAZA 5.0) (part 1 of 2)

C2C2 transcription factor superfamily (103):
GWHGASIY031792, GWHGASIY009696, GWHGASIY032358, GWHGASIY011945, GWHGASIY018163, GWHGASIY018756, GWHGASIY016792, GWHGASIY037308, GWHGASIY043799, GWHGASIY030009, GWHGASIY039503, GWHGASIY010156, GWHGASIY028606, GWHGASIY042966, GWHGASIY039016, GWHGASIY004415, GWHGASIY038169, GWHGASIY034176, GWHGASIY015815, GWHGASIY028074, GWHGASIY013660, GWHGASIY032094, GWHGASIY032121, GWHGASIY015770, GWHGASIY030278,
GWHGASIY022776, GWHGASIY031199, GWHGASIY001404, GWHGASIY018573, GWHGASIY040647, GWHGASIY030612, GWHGASIY024811, GWHGASIY024133, GWHGASIY033674, GWHGASIY029459, GWHGASIY009694, GWHGASIY012245, GWHGASIY007912, GWHGASIY009625, GWHGASIY018367, GWHGASIY033057, GWHGASIY011914, GWHGASIY003603, GWHGASIY043039, GWHGASIY010207, GWHGASIY009622, GWHGASIY032665, GWHGASIY022803, GWHGASIY033017, GWHGASIY004403,
GWHGASIY008012, GWHGASIY035482, GWHGASIY005722, GWHGASIY032380, GWHGASIY001342, GWHGASIY032662, GWHGASIY020582, GWHGASIY019121, GWHGASIY032808, GWHGASIY031202, GWHGASIY040621, GWHGASIY002184, GWHGASIY001984, GWHGASIY014721, GWHGASIY002112, GWHGASIY033055, GWHGASIY010144, GWHGASIY030613, GWHGASIY004340, GWHGASIY037746, GWHGASIY024814, GWHGASIY015425, GWHGASIY009967, GWHGASIY027411, GWHGASIY006427,
GWHGASIY019692, GWHGASIY021756, GWHGASIY040039, GWHGASIY028443, GWHGASIY032909, GWHGASIY038562, GWHGASIY033067, GWHGASIY000343, GWHGASIY015987, GWHGASIY020665, GWHGASIY025594, GWHGASIY005360, GWHGASIY033073, GWHGASIY011944, GWHGASIY040270, GWHGASIY002928, GWHGASIY037600, GWHGASIY026689, GWHGASIY015430, GWHGASIY029531, GWHGASIY032360, GWHGASIY010205, GWHGASIY040645, GWHGASIY031361, GWHGASIY006656,
GWHGASIY025834, GWHGASIY028444, GWHGASIY001986

Transcription factor (8):
GWHGASIY008713, GWHGASIY020763, GWHGASIY025296, GWHGASIY031941, GWHGASIY033197, GWHGASIY041745, GWHGASIY043427, GWHGASIY043462

Transcription factor (7):
GWHGASIY016963, GWHGASIY038955, GWHGASIY026840, GWHGASIY009137, GWHGASIY033658, GWHGASIY020232, GWHGASIY006416

Transcription factor (67):
GWHGASIY000275, GWHGASIY002759, GWHGASIY003961, GWHGASIY004156, GWHGASIY006336, GWHGASIY006961, GWHGASIY007514, GWHGASIY007549, GWHGASIY007696, GWHGASIY007698, GWHGASIY007749, GWHGASIY007879, GWHGASIY007882, GWHGASIY008831, GWHGASIY008885, GWHGASIY008928, GWHGASIY009724, GWHGASIY010125, GWHGASIY010799, GWHGASIY011466, GWHGASIY011467, GWHGASIY011468, GWHGASIY013351, GWHGASIY015345, GWHGASIY016614,
GWHGASIY016932, GWHGASIY016933, GWHGASIY017084, GWHGASIY018341, GWHGASIY018444, GWHGASIY019214, GWHGASIY019378, GWHGASIY019435, GWHGASIY019518, GWHGASIY019521, GWHGASIY019522, GWHGASIY019523, GWHGASIY019524, GWHGASIY019525, GWHGASIY019526, GWHGASIY019531, GWHGASIY021054, GWHGASIY021526, GWHGASIY022762, GWHGASIY023289, GWHGASIY024793, GWHGASIY025372, GWHGASIY025413, GWHGASIY025455, GWHGASIY027506,
GWHGASIY028581, GWHGASIY029539, GWHGASIY029557, GWHGASIY030218, GWHGASIY030306, GWHGASIY030624, GWHGASIY031563, GWHGASIY032478, GWHGASIY034773, GWHGASIY036160, GWHGASIY036161, GWHGASIY036646, GWHGASIY037947, GWHGASIY038457, GWHGASIY040262, GWHGASIY043191, GWHGASIY043208

Transcription factor (31):
GWHGASIY036735, GWHGASIY016936, GWHGASIY026449, GWHGASIY028225, GWHGASIY028248, GWHGASIY040420, GWHGASIY005036, GWHGASIY006183, GWHGASIY026469, GWHGASIY040068, GWHGASIY010263, GWHGASIY027388, GWHGASIY032764, GWHGASIY028753, GWHGASIY030353, GWHGASIY030371, GWHGASIY015235, GWHGASIY015872, GWHGASIY015948, GWHGASIY040070, GWHGASIY010020, GWHGASIY030377, GWHGASIY037828, GWHGASIY030909, GWHGASIY039073,
GWHGASIY007082, GWHGASIY040113, GWHGASIY038234, GWHGASIY030358, GWHGASIY030372, GWHGASIY007776

Transcription factor (91):
GWHGASIY003450, GWHGASIY038170, GWHGASIY033849, GWHGASIY036088, GWHGASIY021642, GWHGASIY017719, GWHGASIY039799, GWHGASIY002480, GWHGASIY013093, GWHGASIY035532, GWHGASIY000681, GWHGASIY038171, GWHGASIY035534, GWHGASIY033172, GWHGASIY032710, GWHGASIY001646, GWHGASIY036029, GWHGASIY039997, GWHGASIY039996, GWHGASIY035523, GWHGASIY025195, GWHGASIY027075, GWHGASIY017720, GWHGASIY029363, GWHGASIY040255,
GWHGASIY014323, GWHGASIY023806, GWHGASIY021031, GWHGASIY031252, GWHGASIY014341, GWHGASIY022556, GWHGASIY042899, GWHGASIY017716, GWHGASIY028390, GWHGASIY010458, GWHGASIY039850, GWHGASIY039267, GWHGASIY000463, GWHGASIY007079, GWHGASIY035382, GWHGASIY037525, GWHGASIY028540, GWHGASIY028388, GWHGASIY027078, GWHGASIY017718, GWHGASIY014301, GWHGASIY030150, GWHGASIY013498, GWHGASIY007395, GWHGASIY017068,
GWHGASIY031515, GWHGASIY023766, GWHGASIY040426, GWHGASIY039544, GWHGASIY019758, GWHGASIY023832, GWHGASIY030068, GWHGASIY023835, GWHGASIY009174, GWHGASIY031210, GWHGASIY041405, GWHGASIY020022, GWHGASIY022199, GWHGASIY033580, GWHGASIY015915, GWHGASIY035519, GWHGASIY036531, GWHGASIY023830, GWHGASIY021637, GWHGASIY040345, GWHGASIY018128, GWHGASIY028389, GWHGASIY030018, GWHGASIY032802, GWHGASIY037832,
GWHGASIY039801, GWHGASIY033192, GWHGASIY000159, GWHGASIY019558, GWHGASIY033843, GWHGASIY035533, GWHGASIY000679, GWHGASIY014346, GWHGASIY041525, GWHGASIY002108, GWHGASIY020020, GWHGASIY035520, GWHGASIY003474, GWHGASIY022542, GWHGASIY017512, GWHGASIY008401

Transcription factor (168):
GWHGASIY029514, GWHGASIY003621, GWHGASIY016751, GWHGASIY007587, GWHGASIY017533, GWHGASIY006193, GWHGASIY027918, GWHGASIY004504, GWHGASIY017532, GWHGASIY027982, GWHGASIY029501, GWHGASIY032490, GWHGASIY029486, GWHGASIY018928, GWHGASIY013673, GWHGASIY042053, GWHGASIY039128, GWHGASIY004088, GWHGASIY012290, GWHGASIY029488, GWHGASIY024280, GWHGASIY038471, GWHGASIY012907, GWHGASIY014593, GWHGASIY012627,
GWHGASIY037986, GWHGASIY029502, GWHGASIY029844, GWHGASIY007528, GWHGASIY002772, GWHGASIY007470, GWHGASIY029483, GWHGASIY017875, GWHGASIY029489, GWHGASIY030258, GWHGASIY029498, GWHGASIY010958, GWHGASIY016735, GWHGASIY029495, GWHGASIY029503, GWHGASIY020479, GWHGASIY001709, GWHGASIY021208, GWHGASIY013104, GWHGASIY031226, GWHGASIY037908, GWHGASIY030236, GWHGASIY034392, GWHGASIY043492, GWHGASIY008457,
GWHGASIY038662, GWHGASIY002776, GWHGASIY012637, GWHGASIY028279, GWHGASIY000411, GWHGASIY027753, GWHGASIY024277, GWHGASIY035082, GWHGASIY039237, GWHGASIY031995, GWHGASIY004488, GWHGASIY029504, GWHGASIY023524, GWHGASIY018709, GWHGASIY029499, GWHGASIY029849, GWHGASIY032496, GWHGASIY012291, GWHGASIY008693, GWHGASIY037397, GWHGASIY029487, GWHGASIY043919, GWHGASIY027295, GWHGASIY025821, GWHGASIY026247,
GWHGASIY008700, GWHGASIY009198, GWHGASIY016579, GWHGASIY029496, GWHGASIY026388, GWHGASIY002649, GWHGASIY013376, GWHGASIY014987, GWHGASIY002998, GWHGASIY008455, GWHGASIY024723, GWHGASIY031225, GWHGASIY000410, GWHGASIY038320, GWHGASIY029493, GWHGASIY027915, GWHGASIY011117, GWHGASIY039277, GWHGASIY027914, GWHGASIY029482, GWHGASIY010369, GWHGASIY030237, GWHGASIY030235, GWHGASIY027893, GWHGASIY012626,
GWHGASIY036056, GWHGASIY024708, GWHGASIY019513, GWHGASIY029492, GWHGASIY016577, GWHGASIY038179, GWHGASIY009019, GWHGASIY029491, GWHGASIY031380, GWHGASIY043835, GWHGASIY016225, GWHGASIY040504, GWHGASIY016576, GWHGASIY029490, GWHGASIY007588, GWHGASIY025940, GWHGASIY043831, GWHGASIY010368, GWHGASIY032497, GWHGASIY016840, GWHGASIY026245, GWHGASIY032654, GWHGASIY007527, GWHGASIY037898, GWHGASIY008119,
GWHGASIY028661, GWHGASIY006192, GWHGASIY038304, GWHGASIY038597, GWHGASIY029500, GWHGASIY025772, GWHGASIY041960, GWHGASIY028676, GWHGASIY036319, GWHGASIY020221, GWHGASIY027916, GWHGASIY036320, GWHGASIY030147, GWHGASIY018924, GWHGASIY035954, GWHGASIY040501, GWHGASIY003734, GWHGASIY012631, GWHGASIY003739, GWHGASIY003620, GWHGASIY027720, GWHGASIY038598, GWHGASIY007496, GWHGASIY021536, GWHGASIY021122,
GWHGASIY029515, GWHGASIY018944, GWHGASIY038466, GWHGASIY000412, GWHGASIY014643, GWHGASIY000656, GWHGASIY026420, GWHGASIY040436, GWHGASIY001833, GWHGASIY011312, GWHGASIY031251, GWHGASIY029497, GWHGASIY004810, GWHGASIY035039, GWHGASIY010073, GWHGASIY039275, GWHGASIY037899, GWHGASIY026806

Transcription factor (39):
GWHGASIY005612, GWHGASIY006443, GWHGASIY007822, GWHGASIY008225, GWHGASIY009656, GWHGASIY011373, GWHGASIY011426, GWHGASIY013724, GWHGASIY014686, GWHGASIY014702, GWHGASIY014990, GWHGASIY014996, GWHGASIY015201, GWHGASIY015340, GWHGASIY016552, GWHGASIY017235, GWHGASIY017347, GWHGASIY019383, GWHGASIY025146, GWHGASIY025153, GWHGASIY025451, GWHGASIY025823, GWHGASIY025972, GWHGASIY031270, GWHGASIY031588,
GWHGASIY031589, GWHGASIY031590, GWHGASIY032688, GWHGASIY036154, GWHGASIY037627, GWHGASIY038834, GWHGASIY039284, GWHGASIY039811, GWHGASIY040429, GWHGASIY041110, GWHGASIY041469, GWHGASIY041808, GWHGASIY043126, GWHGASIY043246

Transcription factor (165):
GWHGASIY001139, GWHGASIY001144, GWHGASIY002364, GWHGASIY002561, GWHGASIY002780, GWHGASIY003443, GWHGASIY003468, GWHGASIY005321, GWHGASIY005934, GWHGASIY005935, GWHGASIY006428, GWHGASIY006429, GWHGASIY006430, GWHGASIY006431, GWHGASIY006432, GWHGASIY006433, GWHGASIY006434, GWHGASIY006439, GWHGASIY006440, GWHGASIY007754, GWHGASIY008859, GWHGASIY009014, GWHGASIY009181, GWHGASIY009228, GWHGASIY009302,
GWHGASIY009310, GWHGASIY009311, GWHGASIY009312, GWHGASIY009327, GWHGASIY009328, GWHGASIY009529, GWHGASIY009575, GWHGASIY009773, GWHGASIY009904, GWHGASIY009968, GWHGASIY010754, GWHGASIY011119, GWHGASIY012147, GWHGASIY012148, GWHGASIY012250, GWHGASIY012261, GWHGASIY013100, GWHGASIY013274, GWHGASIY013276, GWHGASIY013277, GWHGASIY013298, GWHGASIY013316, GWHGASIY013317, GWHGASIY013318, GWHGASIY013423,
GWHGASIY013655, GWHGASIY013833, GWHGASIY014577, GWHGASIY014707, GWHGASIY015750, GWHGASIY016362, GWHGASIY016773, GWHGASIY016799, GWHGASIY016901, GWHGASIY017036, GWHGASIY017062, GWHGASIY017122, GWHGASIY017485, GWHGASIY017762, GWHGASIY018652, GWHGASIY019006, GWHGASIY019007, GWHGASIY019130, GWHGASIY020011, GWHGASIY020260, GWHGASIY020378, GWHGASIY020589, GWHGASIY020591, GWHGASIY020592, GWHGASIY020593,
GWHGASIY020632, GWHGASIY020648, GWHGASIY020651, GWHGASIY020680, GWHGASIY020782, GWHGASIY020859, GWHGASIY021330, GWHGASIY021712, GWHGASIY022357, GWHGASIY022358, GWHGASIY022359, GWHGASIY022360, GWHGASIY023104, GWHGASIY023422, GWHGASIY023424, GWHGASIY024489, GWHGASIY024993, GWHGASIY025303, GWHGASIY025447, GWHGASIY025448, GWHGASIY025799, GWHGASIY026403, GWHGASIY026899, GWHGASIY026906, GWHGASIY026950,
GWHGASIY027108, GWHGASIY027279, GWHGASIY027859, GWHGASIY027860, GWHGASIY028845, GWHGASIY028847, GWHGASIY028947, GWHGASIY028949, GWHGASIY028951, GWHGASIY028952, GWHGASIY029428, GWHGASIY029835, GWHGASIY030059, GWHGASIY030360, GWHGASIY030518, GWHGASIY030614, GWHGASIY030681, GWHGASIY031030, GWHGASIY031479, GWHGASIY032027, GWHGASIY032372, GWHGASIY034242, GWHGASIY034245, GWHGASIY034246, GWHGASIY034247,
GWHGASIY034754, GWHGASIY034755, GWHGASIY034890, GWHGASIY035375, GWHGASIY035933, GWHGASIY035958, GWHGASIY036119, GWHGASIY036286, GWHGASIY036549, GWHGASIY036550, GWHGASIY037332, GWHGASIY038966, GWHGASIY038971, GWHGASIY038987, GWHGASIY039012, GWHGASIY039258, GWHGASIY039379, GWHGASIY039392, GWHGASIY039422, GWHGASIY039521, GWHGASIY039535, GWHGASIY039602, GWHGASIY039701, GWHGASIY039841, GWHGASIY039906,
GWHGASIY040096, GWHGASIY040144, GWHGASIY040865, GWHGASIY040929, GWHGASIY041386, GWHGASIY041390, GWHGASIY041529, GWHGASIY042268, GWHGASIY042280, GWHGASIY042392, GWHGASIY043070, GWHGASIY043105, GWHGASIY043405, GWHGASIY043797, GWHGASIY043800

Transcription factor (21):
GWHGASIY010376, GWHGASIY020118, GWHGASIY020023, GWHGASIY005755, GWHGASIY031449, GWHGASIY031668, GWHGASIY017696, GWHGASIY031017, GWHGASIY011277, GWHGASIY021529, GWHGASIY027072, GWHGASIY006274, GWHGASIY020253, GWHGASIY015778, GWHGASIY043811, GWHGASIY026845, GWHGASIY037257, GWHGASIY005756, GWHGASIY019010, GWHGASIY037256, GWHGASIY003366

Transcription factor (26):
GWHGASIY033136, GWHGASIY009742, GWHGASIY004329, GWHGASIY043143, GWHGASIY010728, GWHGASIY017734, GWHGASIY018340, GWHGASIY032282, GWHGASIY008293, GWHGASIY018767, GWHGASIY026334, GWHGASIY041906, GWHGASIY041946, GWHGASIY014145, GWHGASIY028692, GWHGASIY027328, GWHGASIY024250, GWHGASIY018332, GWHGASIY025236, GWHGASIY030671, GWHGASIY026130, GWHGASIY026128, GWHGASIY037477, GWHGASIY020890, GWHGASIY017649,
GWHGASIY016053

MYB transcription factor superfamily (282):
GWHGASIY017770, GWHGASIY015566, GWHGASIY008365, GWHGASIY005857, GWHGASIY003728, GWHGASIY038796, GWHGASIY042173, GWHGASIY038378, GWHGASIY006697, GWHGASIY024656, GWHGASIY037342, GWHGASIY015426, GWHGASIY011074, GWHGASIY013512, GWHGASIY020956, GWHGASIY025810, GWHGASIY000963, GWHGASIY004834, GWHGASIY032881, GWHGASIY015427, GWHGASIY024831, GWHGASIY021650, GWHGASIY018754, GWHGASIY003648, GWHGASIY017939,
GWHGASIY011076, GWHGASIY022129, GWHGASIY024697, GWHGASIY011049, GWHGASIY036733, GWHGASIY038915, GWHGASIY021636, GWHGASIY039412, GWHGASIY036696, GWHGASIY003978, GWHGASIY033705, GWHGASIY001660, GWHGASIY036215, GWHGASIY023899, GWHGASIY022194, GWHGASIY027538, GWHGASIY039914, GWHGASIY041315, GWHGASIY013657, GWHGASIY020862, GWHGASIY013668, GWHGASIY025808, GWHGASIY001348, GWHGASIY032393, GWHGASIY009282,
GWHGASIY009172, GWHGASIY026078, GWHGASIY016510, GWHGASIY028917, GWHGASIY028450, GWHGASIY000724, GWHGASIY032862, GWHGASIY001423, GWHGASIY041051, GWHGASIY000432, GWHGASIY005281, GWHGASIY026406, GWHGASIY025559, GWHGASIY001319, GWHGASIY018653, GWHGASIY031666, GWHGASIY011059, GWHGASIY023603, GWHGASIY002490, GWHGASIY015714, GWHGASIY032816, GWHGASIY021490, GWHGASIY025222, GWHGASIY000894, GWHGASIY024867,
GWHGASIY007579, GWHGASIY002888, GWHGASIY016330, GWHGASIY034274, GWHGASIY026101, GWHGASIY011852, GWHGASIY013634, GWHGASIY014801, GWHGASIY025553, GWHGASIY016656, GWHGASIY012810, GWHGASIY017786, GWHGASIY009530, GWHGASIY038623, GWHGASIY001320, GWHGASIY004620, GWHGASIY022988, GWHGASIY038134, GWHGASIY032391, GWHGASIY007148, GWHGASIY022903, GWHGASIY015431, GWHGASIY003194, GWHGASIY022924, GWHGASIY039427,
GWHGASIY017187, GWHGASIY042207, GWHGASIY026974, GWHGASIY022989, GWHGASIY038298, GWHGASIY022884, GWHGASIY021488, GWHGASIY040820, GWHGASIY031870, GWHGASIY002125, GWHGASIY039692, GWHGASIY029805, GWHGASIY004539, GWHGASIY026405, GWHGASIY035949, GWHGASIY043095, GWHGASIY003193, GWHGASIY020000, GWHGASIY024091, GWHGASIY028486, GWHGASIY039755, GWHGASIY011061, GWHGASIY026252, GWHGASIY027790, GWHGASIY009822,
GWHGASIY015428, GWHGASIY001831, GWHGASIY005310, GWHGASIY015578, GWHGASIY035518, GWHGASIY019632, GWHGASIY041323, GWHGASIY002906, GWHGASIY014120, GWHGASIY032392, GWHGASIY043747, GWHGASIY014476, GWHGASIY031318, GWHGASIY016705, GWHGASIY019069, GWHGASIY013114, GWHGASIY038330, GWHGASIY003069, GWHGASIY002556, GWHGASIY039817, GWHGASIY007149, GWHGASIY040248, GWHGASIY009825, GWHGASIY004622, GWHGASIY027445,
GWHGASIY008190, GWHGASIY032389, GWHGASIY000446, GWHGASIY035517, GWHGASIY001349, GWHGASIY015429, GWHGASIY000966, GWHGASIY001249, GWHGASIY016610, GWHGASIY004777, GWHGASIY013804, GWHGASIY021495, GWHGASIY014827, GWHGASIY039090, GWHGASIY004521, GWHGASIY011760, GWHGASIY038297, GWHGASIY009826, GWHGASIY009821, GWHGASIY039214, GWHGASIY003524, GWHGASIY020654, GWHGASIY002875, GWHGASIY007797, GWHGASIY008044,
GWHGASIY025630, GWHGASIY014935, GWHGASIY003723, GWHGASIY006344, GWHGASIY019393, GWHGASIY011075, GWHGASIY003572, GWHGASIY032787, GWHGASIY038324, GWHGASIY024696, GWHGASIY015653, GWHGASIY010647, GWHGASIY025014, GWHGASIY002879, GWHGASIY031483, GWHGASIY022863, GWHGASIY007253, GWHGASIY011073, GWHGASIY013998, GWHGASIY037658, GWHGASIY011850, GWHGASIY014479, GWHGASIY016863, GWHGASIY032403, GWHGASIY014112,
GWHGASIY036210, GWHGASIY032205, GWHGASIY039388, GWHGASIY032204, GWHGASIY011060, GWHGASIY001027, GWHGASIY040449, GWHGASIY029986, GWHGASIY006422, GWHGASIY021653, GWHGASIY010389, GWHGASIY019551, GWHGASIY000960, GWHGASIY022430, GWHGASIY004011, GWHGASIY035528, GWHGASIY000427, GWHGASIY032919, GWHGASIY003195, GWHGASIY003330, GWHGASIY040246, GWHGASIY002885, GWHGASIY006378, GWHGASIY015319, GWHGASIY032708,
GWHGASIY020142, GWHGASIY003613, GWHGASIY021652, GWHGASIY038141, GWHGASIY019631, GWHGASIY020984, GWHGASIY004619, GWHGASIY033348, GWHGASIY011048, GWHGASIY021538, GWHGASIY019630, GWHGASIY002001, GWHGASIY042860, GWHGASIY003657, GWHGASIY018750, GWHGASIY022483, GWHGASIY010944, GWHGASIY006602, GWHGASIY007208, GWHGASIY022293, GWHGASIY031294, GWHGASIY019153, GWHGASIY021494, GWHGASIY032166, GWHGASIY016504,
GWHGASIY039339, GWHGASIY039900, GWHGASIY012255, GWHGASIY008466, GWHGASIY004621, GWHGASIY011423, GWHGASIY020053, GWHGASIY021649, GWHGASIY021647, GWHGASIY030226, GWHGASIY015116, GWHGASIY034620, GWHGASIY018950, GWHGASIY020953, GWHGASIY026983, GWHGASIY003341, GWHGASIY014563, GWHGASIY004024, GWHGASIY041485, GWHGASIY004034, GWHGASIY039915, GWHGASIY025440, GWHGASIY020290, GWHGASIY016694, GWHGASIY022916,
GWHGASIY029798, GWHGASIY024803, GWHGASIY005283, GWHGASIY015623, GWHGASIY032569, GWHGASIY016774, GWHGASIY001451

Transcription factor (23):
GWHGASIY032001 GWHGASIY023768 GWHGASIY009396 GWHGASIY009057 GWHGASIY030471 GWHGASIY010194 GWHGASIY023767 GWHGASIY027922 GWHGASIY028808 GWHGASIY038782 GWHGASIY004919 GWHGASIY042340 GWHGASIY032332 GWHGASIY009044 GWHGASIY032331 GWHGASIY008810 GWHGASIY008841 GWHGASIY000742 GWHGASIY015513 GWHGASIY010620 GWHGASIY002189 GWHGASIY002847 GWHGASIY002845

Transcription factor (15):
GWHGASIY009226, GWHGASIY030609, GWHGASIY004342, GWHGASIY019636, GWHGASIY016475, GWHGASIY025272, GWHGASIY019207, GWHGASIY037334, GWHGASIY016806, GWHGASIY031425, GWHGASIY031751, GWHGASIY003588, GWHGASIY006677, GWHGASIY039606, GWHGASIY019638

WRKY transcription factor activity (121):
GWHGASIY000747, GWHGASIY002415, GWHGASIY002938, GWHGASIY003876, GWHGASIY003895, GWHGASIY003896, GWHGASIY003898, GWHGASIY003905, GWHGASIY003906, GWHGASIY003907, GWHGASIY003918, GWHGASIY003919, GWHGASIY004382, GWHGASIY004385, GWHGASIY004560, GWHGASIY004562, GWHGASIY004798, GWHGASIY005103, GWHGASIY005212, GWHGASIY005268, GWHGASIY005269, GWHGASIY005270, GWHGASIY005271, GWHGASIY005286, GWHGASIY005397,
GWHGASIY005472, GWHGASIY006482, GWHGASIY006483, GWHGASIY006484, GWHGASIY007248, GWHGASIY007250, GWHGASIY007484, GWHGASIY007697, GWHGASIY007699, GWHGASIY008393, GWHGASIY008561, GWHGASIY009289, GWHGASIY010158, GWHGASIY010581, GWHGASIY011080, GWHGASIY011307, GWHGASIY011308, GWHGASIY011409, GWHGASIY013739, GWHGASIY013742, GWHGASIY013796, GWHGASIY014328, GWHGASIY014625, GWHGASIY015040, GWHGASIY015052,
GWHGASIY015233, GWHGASIY015238, GWHGASIY015389, GWHGASIY015542, GWHGASIY015788, GWHGASIY015867, GWHGASIY015875, GWHGASIY015889, GWHGASIY015945, GWHGASIY016400, GWHGASIY016401, GWHGASIY016403, GWHGASIY016404, GWHGASIY016405, GWHGASIY016406, GWHGASIY016436, GWHGASIY016620, GWHGASIY018115, GWHGASIY018613, GWHGASIY018623, GWHGASIY019331, GWHGASIY019348, GWHGASIY019861, GWHGASIY019968, GWHGASIY020407,
GWHGASIY020899, GWHGASIY021888, GWHGASIY021889, GWHGASIY022149, GWHGASIY024586, GWHGASIY024599, GWHGASIY025049, GWHGASIY025483, GWHGASIY025484, GWHGASIY025485, GWHGASIY026350, GWHGASIY026370, GWHGASIY026371, GWHGASIY026770, GWHGASIY027711, GWHGASIY028084, GWHGASIY028167, GWHGASIY028350, GWHGASIY029748, GWHGASIY029801, GWHGASIY030787, GWHGASIY030789, GWHGASIY031395, GWHGASIY032317, GWHGASIY032869,
GWHGASIY033048, GWHGASIY033425, GWHGASIY035446, GWHGASIY035630, GWHGASIY035793, GWHGASIY035794, GWHGASIY035795, GWHGASIY035796, GWHGASIY035797, GWHGASIY035801, GWHGASIY035803, GWHGASIY036251, GWHGASIY036695, GWHGASIY037564, GWHGASIY038941, GWHGASIY039282, GWHGASIY039806, GWHGASIY039877, GWHGASIY041841, GWHGASIY042152, GWHGASIY043340

MapMan bin: RNA biosynthesis > transcriptional regulation
Identifier: 15.5
Parent bin: RNA biosynthesis
Child terms with annotated genes: RNA biosynthesis > transcriptional regulation > C2C2 transcription factor superfamily (103); RNA biosynthesis > transcriptional regulation > transcription factor (E2F) (8); RNA biosynthesis > transcriptional regulation > transcription factor (EIL) (7); RNA biosynthesis > transcriptional regulation > transcription factor (GRAS) (67); RNA biosynthesis > transcriptional regulation > transcription factor (HSF) (31); RNA biosynthesis > transcriptional regulation > transcription factor (MADS/AGL) (91); RNA biosynthesis > transcriptional regulation > transcription factor (C2H2-ZF) (168); RNA biosynthesis > transcriptional regulation > transcription factor (C3H-ZF) (39); RNA biosynthesis > transcriptional regulation > transcription factor (NAC) (165); RNA biosynthesis > transcriptional regulation > transcription factor (SBP) (21); RNA biosynthesis > transcriptional regulation > transcription factor (TCP) (26); RNA biosynthesis > transcriptional regulation > MYB  transcription factor superfamily (282); RNA biosynthesis > transcriptional regulation > transcription factor (Trihelix) (23); RNA biosynthesis > transcriptional regulation > transcription factor (TUB) (15); RNA biosynthesis > transcriptional regulation > WRKY transcription factor activity (121); RNA biosynthesis > transcriptional regulation > transcription factor (ARR-B) (14); RNA biosynthesis > transcriptional regulation > transcription factor (AS2/LOB) (42); RNA biosynthesis > transcriptional regulation > transcription factor (ARID) (4); RNA biosynthesis > transcriptional regulation > transcription factor (CAMTA) (6); RNA biosynthesis > transcriptional regulation > transcription factor (ELF3) (1); RNA biosynthesis > transcriptional regulation > transcription factor (GeBP) (9); RNA biosynthesis > transcriptional regulation > transcription factor (PHD) (9); RNA biosynthesis > transcriptional regulation > Homeobox  transcription factor superfamily (131); RNA biosynthesis > transcriptional regulation > transcription factor (bHLH) (229); RNA biosynthesis > transcriptional regulation > transcription factor (S1Fa) (2); RNA biosynthesis > transcriptional regulation > transcription factor (BBR/BPC) (2); RNA biosynthesis > transcriptional regulation > transcription factor (BSD) (12); RNA biosynthesis > transcriptional regulation > transcription factor (VOZ) (3); RNA biosynthesis > transcriptional regulation > transcription factor (OFP) (44); RNA biosynthesis > transcriptional regulation > phosphatase-type transcription factor (DBP) (10); RNA biosynthesis > transcriptional regulation > transcription factor (BZR) (8); RNA biosynthesis > transcriptional regulation > transcription factor (LFY) (1); RNA biosynthesis > transcriptional regulation > transcription factor (LIM) (6); RNA biosynthesis > transcriptional regulation > bZIP  transcription factor superfamily (119); RNA biosynthesis > transcriptional regulation > transcription factor (HRT) (1); RNA biosynthesis > transcriptional regulation > transcription factor (PLATZ) (14); RNA biosynthesis > transcriptional regulation > transcription factor (ULT) (1); RNA biosynthesis > transcriptional regulation > transcription factor (TIFY) (18); RNA biosynthesis > transcriptional regulation > transcription factor (SRS) (5); RNA biosynthesis > transcriptional regulation > transcription factor (HUA2) (2); RNA biosynthesis > transcriptional regulation > transcription factor (DPB3) (1); RNA biosynthesis > transcriptional regulation > NF-Y transcription factor complex (37); RNA biosynthesis > transcriptional regulation > B3  transcription factor superfamily (84); RNA biosynthesis > transcriptional regulation > GRF-GIF transcription factor complex (17); RNA biosynthesis > transcriptional regulation > transcriptional repression (39); RNA biosynthesis > transcriptional regulation > transcriptional co-activator (BET/GTE) (12); RNA biosynthesis > transcriptional regulation > transcriptional co-activator (P15) (3); RNA biosynthesis > transcriptional regulation > transcriptional co-regulator (Pirin) (6); RNA biosynthesis > transcriptional regulation > NIN-like  transcription factor superfamily (14); RNA biosynthesis > transcriptional regulation > AP2/ERF  transcription factor superfamily (151); RNA biosynthesis > transcriptional regulation > AHL transcription factor superfamily (34); RNA biosynthesis > transcriptional regulation > transcription factor (TCX/CPP) (13)
